One subsystem of 106648.100 (emmamglass/ProbioticsAndWomensHealth), a genome-scale metabolic model of Acinetobacter bereziniae: 10 reactions and 14 genes.
The model file names no subsystems; reactions are grouped by the subsystem or pathway that their identifiers have in BiGG, VMH, KEGG or MetaCyc, so a group may be only a fragment of its pathway.
Gene identifiers with a prefix, such as aber:BSR55_00655, appear to be sequence matches in KEGG and can belong to other species.

reaction | equation | compartment | EC | gene rule | PMID
ATP:propanoate adenyltransferase | Propionate + ATP → Propionyladenylate + PPi | cytosol | 6.2.1.1, 6.2.1.17 | aber:BSR55_00655 or aber:BSR55_12745 or aber:BSR55_10900 or thc:TCCBUS3UF1_8380 | -
Propionyladenylate:Coa Propionyltransferase | CoA + Propionyladenylate ⇌ AMP + H+ + Propionyl-CoA | cytosol | 6.2.1.1, 6.2.1.17 | aber:BSR55_00655 or aber:BSR55_12745 or aber:BSR55_10900 or thc:TCCBUS3UF1_8380 | -
PTAALT-RXN | Phosphate + Propionyl-CoA ⇌ Propionyl phosphate + CoA | cytosol | 2.3.1.-, 2.3.1.222, 2.3.1.8 | aber:BSR55_17675 | -
ATP:propanoate phosphotransferase | ATP + Propionate ⇌ ADP + Propionyl phosphate | cytosol | 2.7.2.1, 2.7.2.15 | achr:C2U31_11105 or acom:CEW83_03290 or aber:BSR55_17670 | -
Propanoyl-Coa:Oxaloacetate C-Propanoyltransferase | H2O + Oxaloacetate + Propionyl-CoA → 2-Methylcitrate + CoA + H+ | cytosol | 2.3.3.5, 4.1.3.31 | aber:BSR55_09705 | -
Lactoyl-Coa:Propanoate Coa-Transferase | Lactoyl-CoA + Propionate ⇌ Propionyl-CoA + L-Lactate | cytosol | 2.8.3.-, 2.8.3.1 | aber:BSR55_01215 | -
2-oxobutanoate:ferredoxin 2-oxidoreductase (CoA-propanoylating) | CoA + 2-Oxobutyrate + 2 Oxidizedferredoxin ⇌ CO2 + H+ + Propionyl-CoA + 2 Reducedferredoxin | cytosol | 1.2.7.1, 1.2.7.2 | mok:Metok_0942 | -
2-Methylisocitrate Dehydratase | cis-2-Methylaconitate + H2O ⇌ Methylisocitrate | cytosol | 4.2.1.99 | agu:AS4_19240 | -
(2S,3R)-3-Hydroxybutane-1,2,3-tricarboxylate pyruvate-lyase | Methylisocitrate ⇌ Pyruvate + Succinate | cytosol | 4.1.3.30 | aber:BSR55_09700 | -
1-Aminocyclopropane-1-Carboxylate Deaminase | 1-Aminocyclopropane-1-carboxylate + H2O ⇌ NH3 + 2-Oxobutyrate | cytosol | 3.5.99.7, 4.1.99.4- | aber:BSR55_17530 | -

Subsystem: Propanoate metabolism